EMBL GEMs Bacillus shackletonii LMG 18435: Amino Acid Metabolism
Organism: Bacillus shackletonii LMG 18435
5 reactions and 4 genes.
The model file names no subsystems; reactions are grouped by the subsystem or pathway that their identifiers have in BiGG, VMH, KEGG or MetaCyc, so a group may be only a fragment of its pathway.

1. L-alanine dehydrogenase, EC 1.4.1.1
   L-Alanine + H2O + NAD+ -> H+ + NADH + Ammonium + Pyruvate  (cytosol)
   Genes: WP_055739030.1

2. Phenylacetate-CoA ligase (hydroxyphenylacetate), EC 6.2.1.-
   ATP + CoA + 4-Hydroxyphenylacetate -> AMP + Diphosphate + 4 Hydroxyphenylacetyl CoA C29H42N7O18P3S  (cytosol)
   Genes: WP_055740977.1

3. Phenylacetate-CoA ligase (indoleacetate)
   ATP + CoA + Indole 3 acetate -> AMP + Diphosphate + S-2-(indol-3-yl)acetyl-CoA  (cytosol)
   Genes: WP_055740977.1

4. Pyridoxal-5-phosphate synthase
   Glyceraldehyde 3-phosphate + L-Glutamine + Alpha-D-Ribose 5-phosphate -> L-Glutamate + H+ + 3 H2O + Phosphate + Pyridoxal 5'-phosphate  (cytosol)

5. Ornithine transacetylase, EC 2.3.1.35
   N2-Acetyl-L-ornithine + L-Glutamate <-> N-Acetyl-L-glutamate + Ornithine  (cytosol)
   Genes: WP_055738389.1 or WP_083489353.1